Pathway: Naphthalene degradation - Aquicella siphonis
KEGG pathway asip00626
Organism: Aquicella siphonis (Prokaryotes > Bacteria > other Gammaproteobacteria > Aquicella)
Projected from a reference pathway through KEGG orthologs, so not all of it need apply to this organism.
Class: Metabolism > Xenobiotics biodegradation and metabolism

## Reactions
* 1-Hydroxymethylnaphthalene => 1-Naphthaldehyde. 1-Hydroxymethylnaphthalene + NAD+ <=> 1-Naphthaldehyde + NADH + H+ (R06917, EC 1.1.1.1). Catalysed by S-(hydroxymethyl)glutathione dehydrogenase / alcohol dehydrogenase: flhA_1 (AQUSIP_09050); alcohol dehydrogenase, propanol-preferring: adhA (AQUSIP_05260).
* (2-Naphthyl)methanol => 2-Naphthaldehyde. (2-Naphthyl)methanol + NAD+ <=> 2-Naphthaldehyde + NADH + H+ (R06927, EC 1.1.1.1). Catalysed by S-(hydroxymethyl)glutathione dehydrogenase / alcohol dehydrogenase: flhA_1; alcohol dehydrogenase, propanol-preferring: adhA.
